Glutathione biosynthesis in Saccharobesus litoralis

Class: Sulfur metabolism. Proteins placed by automatic annotation (unreviewed entries).

Sub-pathway: glutathione from L-cysteine and L-glutamate
Step 1 of 2: glutamate--cysteine ligase (EC 6.3.2.2). Genes: gshA (C2869_16085, A0A2S0VUF6)
  L-cysteine + L-glutamate + ATP = gamma-L-glutamyl-L-cysteine + ADP + phosphate + H(+) [RHEA:13285]
Step 2 of 2: glutathione synthase (EC 6.3.2.3). Genes: gshB (C2869_12990, A0A2S0VSW1)
  gamma-L-glutamyl-L-cysteine + glycine + ATP = glutathione + ADP + phosphate + H(+) [RHEA:13557]
